Organism: Rhodobacter maris. Proteins placed by automatic annotation (unreviewed entries).

Sub-pathway: xanthine from guanine
Step 1 of 1: guanine deaminase (EC 3.5.4.3). Genes: SAMN05877831_10775 (A0A285SMC8)
  guanine + H2O + H(+) = xanthine + NH4(+) [RHEA:14665]

Pathway: guanine degradation (purine metabolism) in Rhodobacter maris.
